(R)-pantothenate biosynthesis in Nocardioides albertanoniae

Class: Cofactor biosynthesis. Proteins placed by automatic annotation (unreviewed entries).

Sub-pathway: (R)-pantoate from 3-methyl-2-oxobutanoate
Step 1 of 2: 3-methyl-2-oxobutanoate hydroxymethyltransferase (EC 2.1.2.11). Genes: panB (FB381_1817, A0A543A5U1)
  (6R)-5,10-methylene-5,6,7,8-tetrahydrofolate + 3-methyl-2-oxobutanoate + H2O = 2-dehydropantoate + (6S)-5,6,7,8-tetrahydrofolate [RHEA:11824]

Sub-pathway: beta-alanine from L-aspartate
Step 1 of 1: aspartate 1-decarboxylase (EC 4.1.1.11). Genes: panD (FB381_0462, A0A543A1Y5)
  L-aspartate + H(+) = beta-alanine + CO2 [RHEA:19497]

Sub-pathway: (R)-pantothenate from (R)-pantoate and beta-alanine
Step 1 of 1: pantoate--beta-alanine ligase (AMP-forming) (EC 6.3.2.1). Genes: panC (FB381_0461, A0A543A1Z2)
  (R)-pantoate + beta-alanine + ATP = (R)-pantothenate + AMP + diphosphate + H(+) [RHEA:10912]
